Organism: Arabidopsis thaliana
Source: MapMan bin assignment (Mercator4 X4, Ensembl Plants 39)

Genes assigned to this bin (1):
- HGO (homogentisate 1,2-dioxygenase)

MapMan bin: Amino acid metabolism > degradation > aromatic amino acid > tyrosine > homogentisate dioxygenase
Identifier: 4.2.8.3.1
Parent bin: Amino acid metabolism > degradation > aromatic amino acid > tyrosine
